A KEGG organism pathway
Organism: Microterricola viridarii (Prokaryotes > Bacteria > Actinomycetota > Microterricola)
Derived from the reference map by orthology, which does not show that the pathway is active here.

## Reactions
* Dolichyl phosphate D-mannose + [Protein]-L-serine <=> Dolichyl phosphate + G13027 (R07620, EC 2.4.1.109). Catalysed by dolichyl-phosphate-mannose-protein mannosyltransferase: AWU67_09945.

The pathway described above: Other types of O-glycan biosynthesis - Microterricola viridarii
KEGG pathway mvd00514
Class: Metabolism > Glycan biosynthesis and metabolism
